COLGALT2: predicted functional interactions
Reactome functional interaction network. Organism: Homo sapiens.

- COLGALT2 has a predicted functional interaction (classifier score) with COLGALT1 (0.90).